# PPAR signaling pathway - Crocodylus porosus (Australian saltwater crocodile)
KEGG pathway cpoo03320
Organism: Crocodylus porosus (Australian saltwater crocodile) (Eukaryotes > Animals > Reptiles > Crocodylia)
Genes are placed on KEGG's reference pathway by orthology. The organism may not use every step.
Class: Organismal Systems > Endocrine system

Peroxisome proliferator-activated receptors (PPARs) are nuclear hormone receptors that are activated by fatty acids and their derivatives. PPAR has three subtypes (PPARalpha, beta/delta, and gamma) showing different expression patterns in vertebrates. Each of them is encoded in a separate gene and binds fatty acids and eicosanoids. PPARalpha plays a role in the clearance of circulating or cellular lipids via the regulation of gene expression involved in lipid metabolism in liver and skeletal muscle. PPARbeta/delta is involved in lipid oxidation and cell proliferation. PPARgamma promotes adipocyte differentiation to enhance blood glucose uptake.

Interactions and regulation (reference wiring, genes placed by orthology):
  Leukotriene B4/8(S)-HETE activates PPARA by phosphorylation.
  9-cis-Retinoic acid activates RXRG/109314000 [RXRA]/109314098 [RXRB] by phosphorylation.
  The complex of PPARA + RXRG/109314000 [RXRA]/109314098 [RXRB] induces expression of HMGCS2/HMGCS1, APOA1, 109315424 [APOC3], APOA5, ME3/ME1, SCD5/SCD, 109318131 [FADS2], 109315304 [CYP7A1], 109306069 [CYP8B1], NR1H3, DBI, FABP1, SLC27A4/SLC27A1, LPL, ACSL3 group (ACSL3, ACSL1, ACSL6, ACSL4, ACSL5, ACSBG1, ACSBG2), EHHADH, ACAA1, ACOX1/ACOX3/ACOX2, CPT1A, CPT2/109308122 [CPT2] and ANGPTL4.
  The complex of PPARD + RXRG/109314000 [RXRA]/109314098 [RXRB] induces expression of FABP3, CPT1A, ACADL, LPL, ACOX1/ACOX3/ACOX2, ANGPTL4, ILK and PDPK1.
  9(S)-HODE/13(S)-HODE activates PPARG by phosphorylation.
  The complex of PPARG + RXRG/109314000 [RXRA]/109314098 [RXRB] induces expression of SCD5/SCD, NR1H3, 109322499 [CYP27A1], SLC27A4/SLC27A1, CD36, LPL, ACSL3 group, CPT1A, ANGPTL4, PLIN1/PLIN2, 109319894 [FABP4], SORBS1, 109306732 [MMP1]/109306733 [MMP1]/109306734 [MMP1], PCK1, 109307768 [AQP7] and GK.

Genes:
  ILK (109305564): integrin-linked protein kinase [K06272; EC 2.7.11.1]
  GK (109305948): glycerol kinase isoform X1 [K00864; EC 2.7.1.30]
  109306069: 5-beta-cholestane-3-alpha,7-alpha-diol 12-alpha-hydroxylase [K07431; EC 1.14.14.139]
  ACAA1 (109306579): 3-ketoacyl-CoA thiolase, peroxisomal [K07513; EC 2.3.1.16]
  109306732: neutrophil collagenase-like [K01388; EC 3.4.24.7]
  109306733: interstitial collagenase-like [K01388; EC 3.4.24.7]
  109306734: interstitial collagenase-like [K01388; EC 3.4.24.7]
  ME3 (109306799): NADP-dependent malic enzyme, mitochondrial [K00029; EC 1.1.1.40]
  HMGCS2 (109307085): hydroxymethylglutaryl-CoA synthase, mitochondrial [K01641; EC 2.3.3.10]
  RXRG (109307130): retinoic acid receptor RXR-gamma isoform X1 [K08526]
  CPT2 (109307486): carnitine O-palmitoyltransferase 2, mitochondrial isoform X1 [K08766; EC 2.3.1.21]
  109307768: aquaporin-7-like [K08771]
  HMGCS1 (109307874): hydroxymethylglutaryl-CoA synthase, cytoplasmic isoform X1 [K01641; EC 2.3.3.10]
  109308122: carnitine O-palmitoyltransferase 2, mitochondrial-like isoform X1 [K08766; EC 2.3.1.21]
  ACSL3 (109308640): long-chain-fatty-acid--CoA ligase 3 [K01897; EC 6.2.1.3]
  SLC27A2 (109308764): very long-chain acyl-CoA synthetase [K08746; EC 6.2.1.-, 6.2.1.3]
  ACSBG1 (109308911): long-chain-fatty-acid--CoA ligase ACSBG1 [K15013; EC 6.2.1.3]
  PLIN1 (109309105): perilipin-1 isoform X1 [K08768]
  FABP2 (109309551): fatty acid-binding protein, intestinal [K08751]
  ACSL1 (109309795): long-chain-fatty-acid--CoA ligase 1 isoform X1 [K01897; EC 6.2.1.3]
  FABP6 (109309983): gastrotropin [K08755]
  ACSL6 (109310079): long-chain-fatty-acid--CoA ligase 6 isoform X1 [K01897; EC 6.2.1.3]
  ACOX2 (109311219): peroxisomal acyl-coenzyme A oxidase 2 isoform X1 [K10214; EC 1.17.99.3]
  PPARG (109311369): peroxisome proliferator-activated receptor gamma [K08530]
  ME1 (109311824): NADP-dependent malic enzyme isoform X1 [K00029; EC 1.1.1.40]
  FABP7 (109311983): fatty acid-binding protein, brain [K08756]
  ACSL4 (109313715): long-chain-fatty-acid--CoA ligase 4 isoform X1 [K01897; EC 6.2.1.3]
  SLC27A4 (109313891): long-chain fatty acid transport protein 4 [K08745; EC 6.2.1.-]
  109314000: retinoic acid receptor RXR-alpha isoform X1 [K08524]
  109314098: retinoic acid receptor RXR-beta-like [K08525]
  PDPK1 (109314582): 3-phosphoinositide-dependent protein kinase 1 isoform X1 [K06276; EC 2.7.11.1]
  ACOX1 (109315088): peroxisomal acyl-coenzyme A oxidase 1 isoform X1 [K00232; EC 1.3.3.6]
  109315304: cholesterol 7-alpha-monooxygenase [K00489; EC 1.14.14.23]
  EHHADH (109315316): peroxisomal bifunctional enzyme [K07514; EC 4.2.1.17, 1.1.1.35, 5.3.3.8]
  APOA5 (109315420): apolipoprotein A-V [K09025]
  APOA1 (109315422): apolipoprotein A-I [K08757]
  109315424: apolipoprotein C-III-like [K08759]
  CD36 (109315766): platelet glycoprotein 4 isoform X1 [K06259]
  PPARA (109316321): peroxisome proliferator-activated receptor alpha [K07294]
  PPARD (109317831): peroxisome proliferator-activated receptor delta isoform X1 [K04504]
  109318131: fatty acid desaturase 2-like isoform X1 [K10226; EC 1.14.19.3]
  CPT1A (109318184): carnitine O-palmitoyltransferase 1, liver isoform isoform X1 [K08765; EC 2.3.1.21]
  FABP3 (109318654): fatty acid-binding protein, heart [K08752]
  PCK1 (109318786): phosphoenolpyruvate carboxykinase, cytosolic [GTP] [K01596; EC 4.1.1.32]
  109319873: myelin P2 protein-like [K08754]
  109319894: fatty acid-binding protein, adipocyte-like [K08753]
  ANGPTL4 (109320543): angiopoietin-related protein 4 [K08767]
  NR1H3 (109321387): oxysterols receptor LXR-alpha [K08536]
  SCD5 (109322277): stearoyl-CoA desaturase 5 isoform X1 [K00507; EC 1.14.19.1]
  ACOX3 (109322284): peroxisomal acyl-coenzyme A oxidase 3 [K00232; EC 1.3.3.6]
  FABP1 (109322404): fatty acid-binding protein, liver [K08750]
  109322499: sterol 26-hydroxylase, mitochondrial [K00488; EC 1.14.15.15]
  DBI (109322721): acyl-CoA-binding protein [K08762]
  ACADL (109323024): long-chain specific acyl-CoA dehydrogenase, mitochondrial isoform X1 [K00255; EC 1.3.8.8]
  LPL (109323269): lipoprotein lipase [K01059; EC 3.1.1.34]
  PLIN2 (109323394): perilipin-2 isoform X1 [K17284]
  109323658: long-chain fatty acid transport protein 6-like isoform X1 [K08749]
  SLC27A6 (109323687): long-chain fatty acid transport protein 6 isoform X1 [K08749]
  ACSL5 (109323813): long-chain-fatty-acid--CoA ligase 5 [K01897; EC 6.2.1.3]
  SORBS1 (109324018): sorbin and SH3 domain-containing protein 1 isoform X1 [K06086]
  SCD (109324156): acyl-CoA desaturase [K00507; EC 1.14.19.1]
  SLC27A1 (109324677): long-chain fatty acid transport protein 1 [K08745; EC 6.2.1.-]
  ACSBG2 (109324943): long-chain-fatty-acid--CoA ligase ACSBG2 isoform X1 [K15013; EC 6.2.1.3]

Compounds on the reference map, across all species:
Leukotriene B4; 13(S)-HODE; 9(S)-HODE; 8(S)-HETE; 9-cis-Retinoic acid

Related pathways:
  Fatty acid degradation; Primary bile acid biosynthesis; Glycerophospholipid metabolism; Adipocytokine signaling pathway
